Pathway: Acarbose and validamycin biosynthesis - Spirosoma radiotolerans
KEGG pathway srd00525
Organism: Spirosoma radiotolerans (Prokaryotes > Bacteria > Bacteroidota > Spirosoma)
Genes are placed on KEGG's reference pathway by orthology. The organism may not use every step.
Only part of this genome's gene assignments is listed here.
Class: Metabolism > Biosynthesis of other secondary metabolites

Reactions:
- D-Glucose 1-phosphate => dTDP-glucose. dTTP + D-Glucose 1-phosphate <=> Diphosphate + dTDP-glucose (R02328, EC 2.7.7.24). Catalysed by glucose-1-phosphate thymidylyltransferase: SD10_25065.
- dTDP-glucose => dTDP-4-oxo-6-deoxy-D-glucose. dTDP-glucose <=> dTDP-4-oxo-6-deoxy-D-glucose + H2O (R06513, EC 4.2.1.46). Catalysed by dTDP-glucose 4,6-dehydratase: SD10_19605, SD10_25070.
